Nucleotide metabolism > pyrimidines > phosphotransfers > plastidial UMP kinase (PUMPKIN)
Chenopodium quinoa, MapMan bin assignment (MapMan store resource 546)

Identifier: 6.2.3.2
Parent bin: Nucleotide metabolism > pyrimidines > phosphotransfers

Genes assigned to this bin (2):
- aur62009364-ra
- aur62023045-ra
